Organism: Tsukamurella paurometabola DSM 20162. Proteins placed by automatic annotation (unreviewed entries).

Sub-pathway: NH(3) and pyruvate from L-alanine
Step 1 of 1: alanine dehydrogenase (EC 1.4.1.1). Genes: Tpau_1743 (D5UM81)
  L-alanine + NAD(+) + H2O = pyruvate + NH4(+) + NADH + H(+) [RHEA:18405]

Pathway: L-alanine degradation via dehydrogenase pathway (amino-acid degradation) in Tsukamurella paurometabola DSM 20162.
